# CNS neuroblastoma with FOXR2 activation

Organism: Mus musculus
Source: Rat Genome Database disease ontology annotations
Evidence codes: ISO sequence orthology

A central nervous system neuroblastoma that is characterized by FOXR2 activation and that is composed of small, round cells with hyperchromatic nuclei surrounded by a clear halo.

Genes annotated directly (2):
- Akt3 (Akt serine/threonine kinase 3): ISO from ClinVar PMID:18813315
- Dis3 (DIS3 homolog, exosome endoribonuclease and 3'-5' exoribonuclease): ISO from ClinVar PMID:20531386

Identifier: DOID:0080906
Synonyms: central nervous system neuroblastoma with FOXR2 activation; CNS NB-FOXR2; CNS neuroblastoma, FOXR2-activated
Parent terms: is a central nervous system neuroblastoma
